Dimethylallyl diphosphate biosynthesis in Kaistella chaponensis

Class: Isoprenoid biosynthesis. Proteins placed by automatic annotation (unreviewed entries).

Other members. Genes: SAMN05421789_106118 (A0A1N7LVZ3)
